A KEGG organism pathway
Organism: Paraburkholderia aromaticivorans (Prokaryotes > Bacteria > Betaproteobacteria > Paraburkholderia)
Projected from a reference pathway through KEGG orthologs, so not all of it need apply to this organism.

Reaction sequence 1
1) Palmitoyl-CoA => trans-Hexadec-2-enoyl-CoA. Palmitoyl-CoA + FAD <=> trans-Hexadec-2-enoyl-CoA + FADH2 (R01279, EC 1.3.8.7, 1.3.8.8, 1.3.99.-). Catalysed by acyl-CoA dehydrogenase: CJU94_18405, CJU94_27895, CJU94_16625, CJU94_29780, CJU94_29805; long-chain-acyl-CoA dehydrogenase: CJU94_29860; acyl-CoA dehydrogenase: CJU94_16740.
2) trans-Hexadec-2-enoyl-CoA <=> (S)-3-Hydroxyhexadecanoyl-CoA. (S)-3-Hydroxyhexadecanoyl-CoA <=> trans-Hexadec-2-enoyl-CoA + H2O (R04738, EC 4.2.1.17). Catalysed by enoyl-CoA hydratase: CJU94_07515.
3) (S)-3-Hydroxyhexadecanoyl-CoA <=> 3-Oxopalmitoyl-CoA. (S)-3-Hydroxyhexadecanoyl-CoA + NAD+ <=> 3-Oxopalmitoyl-CoA + NADH + H+ (R04737, EC 1.1.1.35). Catalysed by 3-hydroxyacyl-CoA dehydrogenase: CJU94_02950, CJU94_15360, CJU94_11250.
4) 3-Oxopalmitoyl-CoA <=> Tetradecanoyl-CoA + Acetyl-CoA. Tetradecanoyl-CoA + Acetyl-CoA <=> CoA + 3-Oxopalmitoyl-CoA (R03991, EC 2.3.1.16). Catalysed by acetyl-CoA acyltransferase: CJU94_15355, CJU94_02945.
5) Tetradecanoyl-CoA => trans-Tetradec-2-enoyl-CoA. Tetradecanoyl-CoA + FAD <=> trans-Tetradec-2-enoyl-CoA + FADH2 (R03990, EC 1.3.8.7, 1.3.8.8, 1.3.99.-). Catalysed by acyl-CoA dehydrogenase: CJU94_18405, CJU94_27895, CJU94_16625, CJU94_29780, CJU94_29805; long-chain-acyl-CoA dehydrogenase: CJU94_29860; acyl-CoA dehydrogenase: CJU94_16740.
6) trans-Tetradec-2-enoyl-CoA <=> (S)-3-Hydroxytetradecanoyl-CoA. (S)-3-Hydroxytetradecanoyl-CoA <=> trans-Tetradec-2-enoyl-CoA + H2O (R04740, EC 4.2.1.17). Catalysed by enoyl-CoA hydratase: CJU94_07515.
7) (S)-3-Hydroxytetradecanoyl-CoA <=> 3-Oxotetradecanoyl-CoA. (S)-3-Hydroxytetradecanoyl-CoA + NAD+ <=> 3-Oxotetradecanoyl-CoA + NADH (R04739, EC 1.1.1.35). Catalysed by 3-hydroxyacyl-CoA dehydrogenase: CJU94_02950, CJU94_15360, CJU94_11250.
8) 3-Oxotetradecanoyl-CoA <=> Lauroyl-CoA + Acetyl-CoA. Lauroyl-CoA + Acetyl-CoA <=> CoA + 3-Oxotetradecanoyl-CoA (R03858, EC 2.3.1.16). Catalysed by acetyl-CoA acyltransferase: CJU94_15355, CJU94_02945.
9) Lauroyl-CoA => 2-trans-Dodecenoyl-CoA. Lauroyl-CoA + FAD <=> 2-trans-Dodecenoyl-CoA + FADH2 (R03857, EC 1.3.8.7, 1.3.8.8, 1.3.99.-). Catalysed by acyl-CoA dehydrogenase: CJU94_18405, CJU94_27895, CJU94_16625, CJU94_29780, CJU94_29805; long-chain-acyl-CoA dehydrogenase: CJU94_29860; acyl-CoA dehydrogenase: CJU94_16740.
10) 2-trans-Dodecenoyl-CoA <=> (S)-3-Hydroxydodecanoyl-CoA. (S)-3-Hydroxydodecanoyl-CoA <=> 2-trans-Dodecenoyl-CoA + H2O (R04170, EC 4.2.1.17). Catalysed by enoyl-CoA hydratase: CJU94_07515.
11) (S)-3-Hydroxydodecanoyl-CoA <=> 3-Oxododecanoyl-CoA. (S)-3-Hydroxydodecanoyl-CoA + NAD+ <=> 3-Oxododecanoyl-CoA + NADH + H+ (R04741, EC 1.1.1.35). Catalysed by 3-hydroxyacyl-CoA dehydrogenase: CJU94_02950, CJU94_15360, CJU94_11250.
12) 3-Oxododecanoyl-CoA <=> Decanoyl-CoA + Acetyl-CoA. Decanoyl-CoA + Acetyl-CoA <=> CoA + 3-Oxododecanoyl-CoA (R04742, EC 2.3.1.16). Catalysed by acetyl-CoA acyltransferase: CJU94_15355, CJU94_02945.
13) Decanoyl-CoA => trans-Dec-2-enoyl-CoA. Decanoyl-CoA + FAD <=> trans-Dec-2-enoyl-CoA + FADH2 (R04754, EC 1.3.8.7, 1.3.8.8, 1.3.99.-). Catalysed by acyl-CoA dehydrogenase: CJU94_18405, CJU94_27895, CJU94_16625, CJU94_29780, CJU94_29805; long-chain-acyl-CoA dehydrogenase: CJU94_29860; acyl-CoA dehydrogenase: CJU94_16740.
14) trans-Dec-2-enoyl-CoA <=> (S)-Hydroxydecanoyl-CoA. (S)-Hydroxydecanoyl-CoA <=> trans-Dec-2-enoyl-CoA + H2O (R04744, EC 4.2.1.17). Catalysed by enoyl-CoA hydratase: CJU94_07515.
15) (S)-Hydroxydecanoyl-CoA <=> 3-Oxodecanoyl-CoA. (S)-Hydroxydecanoyl-CoA + NAD+ <=> 3-Oxodecanoyl-CoA + NADH + H+ (R04743, EC 1.1.1.35). Catalysed by 3-hydroxyacyl-CoA dehydrogenase: CJU94_02950, CJU94_15360, CJU94_11250.
16) 3-Oxodecanoyl-CoA <=> Octanoyl-CoA + Acetyl-CoA. Octanoyl-CoA + Acetyl-CoA <=> CoA + 3-Oxodecanoyl-CoA (R03778, EC 2.3.1.16). Catalysed by acetyl-CoA acyltransferase: CJU94_15355, CJU94_02945.
17) Octanoyl-CoA => trans-Oct-2-enoyl-CoA. Octanoyl-CoA + FAD <=> trans-Oct-2-enoyl-CoA + FADH2 (R03777, EC 1.3.8.7, 1.3.8.8, 1.3.99.-). Catalysed by acyl-CoA dehydrogenase: CJU94_18405, CJU94_27895, CJU94_16625, CJU94_29780, CJU94_29805; long-chain-acyl-CoA dehydrogenase: CJU94_29860; acyl-CoA dehydrogenase: CJU94_16740.
18) trans-Oct-2-enoyl-CoA <=> (S)-3-Hydroxyoctanoyl-CoA. (S)-3-Hydroxyoctanoyl-CoA <=> trans-Oct-2-enoyl-CoA + H2O (R04746, EC 4.2.1.17). Catalysed by enoyl-CoA hydratase: CJU94_07515.
19) (S)-3-Hydroxyoctanoyl-CoA <=> 3-Oxooctanoyl-CoA. (S)-3-Hydroxyoctanoyl-CoA + NAD+ <=> 3-Oxooctanoyl-CoA + NADH + H+ (R04745, EC 1.1.1.35). Catalysed by 3-hydroxyacyl-CoA dehydrogenase: CJU94_02950, CJU94_15360, CJU94_11250.
20) 3-Oxooctanoyl-CoA <=> Hexanoyl-CoA + Acetyl-CoA. Hexanoyl-CoA + Acetyl-CoA <=> CoA + 3-Oxooctanoyl-CoA (R04747, EC 2.3.1.16). Catalysed by acetyl-CoA acyltransferase: CJU94_15355, CJU94_02945.
21) Hexanoyl-CoA => trans-Hex-2-enoyl-CoA. Hexanoyl-CoA + FAD <=> trans-Hex-2-enoyl-CoA + FADH2 (R04751, EC 1.3.8.1, 1.3.8.7, 1.3.8.8, 1.3.99.-). Catalysed by butyryl-CoA dehydrogenase: CJU94_04255; acyl-CoA dehydrogenase: CJU94_18405, CJU94_27895, CJU94_16625, CJU94_29780, CJU94_29805; long-chain-acyl-CoA dehydrogenase: CJU94_29860; acyl-CoA dehydrogenase: CJU94_16740.
22) trans-Hex-2-enoyl-CoA <=> (S)-Hydroxyhexanoyl-CoA. (S)-Hydroxyhexanoyl-CoA <=> trans-Hex-2-enoyl-CoA + H2O (R04749, EC 4.2.1.17). Catalysed by enoyl-CoA hydratase: CJU94_07515.
23) (S)-Hydroxyhexanoyl-CoA <=> 3-Oxohexanoyl-CoA. (S)-Hydroxyhexanoyl-CoA + NAD+ <=> 3-Oxohexanoyl-CoA + NADH + H+ (R04748, EC 1.1.1.35). Catalysed by 3-hydroxyacyl-CoA dehydrogenase: CJU94_02950, CJU94_15360, CJU94_11250.
24) 3-Oxohexanoyl-CoA <=> Butanoyl-CoA + Acetyl-CoA. Acetyl-CoA + Butanoyl-CoA <=> CoA + 3-Oxohexanoyl-CoA (R01177, EC 2.3.1.16, 2.3.1.9). Catalysed by acetyl-CoA C-acetyltransferase: CJU94_27560, CJU94_16755, CJU94_25585, CJU94_15355, CJU94_15910, CJU94_15940, CJU94_04245; acetyl-CoA acyltransferase: CJU94_15355, CJU94_02945.
25) Butanoyl-CoA => Crotonoyl-CoA. Butanoyl-CoA + FAD <=> FADH2 + Crotonoyl-CoA (R01175, EC 1.3.8.1, 1.3.8.7, 1.3.99.-). Catalysed by butyryl-CoA dehydrogenase: CJU94_04255; acyl-CoA dehydrogenase: CJU94_18405, CJU94_27895, CJU94_16625, CJU94_29780, CJU94_29805; acyl-CoA dehydrogenase: CJU94_16740.
26) Crotonoyl-CoA <=> (S)-3-Hydroxybutanoyl-CoA. (S)-3-Hydroxybutanoyl-CoA <=> Crotonoyl-CoA + H2O (R03026, EC 4.2.1.17). Catalysed by enoyl-CoA hydratase: CJU94_07515.
27) (S)-3-Hydroxybutanoyl-CoA <=> Acetoacetyl-CoA. (S)-3-Hydroxybutanoyl-CoA + NAD+ <=> Acetoacetyl-CoA + NADH + H+ (R01975, EC 1.1.1.35). Catalysed by 3-hydroxyacyl-CoA dehydrogenase: CJU94_02950, CJU94_15360, CJU94_11250.
28) Acetoacetyl-CoA <=> Acetyl-CoA. 2 Acetyl-CoA <=> CoA + Acetoacetyl-CoA (R00238, EC 2.3.1.16, 2.3.1.9). Catalysed by acetyl-CoA C-acetyltransferase: CJU94_27560, CJU94_16755, CJU94_25585, CJU94_15355, CJU94_15910, CJU94_15940, CJU94_04245; acetyl-CoA acyltransferase: CJU94_15355, CJU94_02945.

Further reactions
Hexadecanoic acid <=> Palmitoyl-CoA. ATP + Hexadecanoic acid + CoA <=> AMP + Palmitoyl-CoA + Diphosphate (R01280, EC 6.2.1.3). Catalysed by long-chain-fatty-acid---CoA ligase: CJU94_07555, CJU94_16760, CJU94_33365, CJU94_08890.
Glutaryl-CoA => Crotonoyl-CoA. Glutaryl-CoA + FAD <=> FADH2 + Crotonoyl-CoA + CO2 (R02487, EC 1.3.8.6). Catalysed by glutaryl-CoA dehydrogenase: CJU94_02360.
Primary alcohol <=> Aldehyde. Primary alcohol + NAD+ <=> Aldehyde + NADH + H+ (R00623, EC 1.1.1.1). Catalysed by S-(hydroxymethyl)glutathione dehydrogenase / alcohol dehydrogenase: CJU94_08705; alcohol dehydrogenase, propanol-preferring: CJU94_13205, CJU94_13355.
Aldehyde <=> Fatty acid. Aldehyde + NAD+ + H2O <=> Fatty acid + NADH + H+ (R00631, EC 1.2.1.3). Catalysed by aldehyde dehydrogenase (NAD+): CJU94_27445, CJU94_31770, CJU94_29890, CJU94_22200, CJU94_32020, CJU94_00800, CJU94_32300, CJU94_17490, CJU94_13770.
Fatty acid => omega-Hydroxy fatty acid. Fatty acid + Oxygen + 2 Reduced rubredoxin + 2 H+ <=> omega-Hydroxy fatty acid + 2 Oxidized rubredoxin + H2O (R01347, EC 1.14.15.3). Catalysed by alkane 1-monooxygenase: CJU94_23135.
Oxidized rubredoxin => Reduced rubredoxin. 2 Reduced rubredoxin + NAD+ + H+ <=> 2 Oxidized rubredoxin + NADH (R02000, EC 1.18.1.3). Catalysed by 3-phenylpropionate/trans-cinnamate dioxygenase ferredoxin reductase component: CJU94_37805, CJU94_28335.
Reduced rubredoxin + Alkane => Primary alcohol + Oxidized rubredoxin. Alkane + 2 Reduced rubredoxin + Oxygen + 2 H+ <=> 2 Oxidized rubredoxin + Primary alcohol + H2O (R02281, EC 1.14.15.3). Catalysed by alkane 1-monooxygenase: CJU94_23135.

The pathway described above: Fatty acid degradation - Paraburkholderia aromaticivorans
KEGG pathway parb00071
Class: Metabolism > Lipid metabolism

Modules complete in this genome
beta-Oxidation, acyl-CoA synthesis (M00086)
beta-Oxidation (M00087)
